LPS lipid A biosynthesis in Paucilactobacillus nenjiangensis

Class: Bacterial outer membrane biogenesis. Proteins placed by automatic annotation (unreviewed entries).

Member: glucosamine-1-phosphate N-acetyltransferase (EC 2.3.1.157); UDP-N-acetylglucosamine diphosphorylase (EC 2.7.7.23). Genes: glmU (F0161_09815, A0A5P1X3Y4)
  alpha-D-glucosamine 1-phosphate + acetyl-CoA = N-acetyl-alpha-D-glucosamine 1-phosphate + CoA + H(+) [RHEA:13725]
  N-acetyl-alpha-D-glucosamine 1-phosphate + UTP + H(+) = UDP-N-acetyl-alpha-D-glucosamine + diphosphate [RHEA:13509]
